# Cell cycle organisation > DNA replication > elongation > DNA polymerase delta complex > component POLD4

Organism: Sequoiadendron giganteum
Source: MapMan bin assignment (PLAZA 5.0)

Genes assigned to this bin (3):
- SEGI_01057
- SEGI_08095
- SEGI_20967

Identifier: 13.2.3.2.4
Parent bin: Cell cycle organisation > DNA replication > elongation > DNA polymerase delta complex
